L-tryptophan degradation via kynurenine pathway in Electrophorus electricus

Class: Amino-acid degradation. Proteins placed by automatic annotation (unreviewed entries).

Sub-pathway: L-kynurenine from L-tryptophan
Step 1 of 2: tryptophan 2,3-dioxygenase (EC 1.13.11.11). Genes: tdo2a (A0A4W4EL26)
  L-tryptophan + O2 = N-formyl-L-kynurenine [RHEA:24536]
